Protoporphyrin-IX biosynthesis in Micromonospora citrea

Class: Porphyrin-containing compound metabolism. Proteins placed by automatic annotation (unreviewed entries).

Sub-pathway: 5-aminolevulinate from L-glutamyl-tRNA(Glu)
Step 1 of 2: glutamyl-tRNA reductase (EC 1.2.1.70). Genes: hemA (GA0070606_3847, A0A1C6VBR6)
  (S)-4-amino-5-oxopentanoate + tRNA(Glu) + NADP(+) = L-glutamyl-tRNA(Glu) + NADPH + H(+) [RHEA:12344]
Step 2 of 2: glutamate-1-semialdehyde 2,1-aminomutase (EC 5.4.3.8). Genes: hemL (GA0070606_2917, A0A1C6UWG5)
  (S)-4-amino-5-oxopentanoate = 5-aminolevulinate [RHEA:14265]

Sub-pathway: coproporphyrinogen-III from 5-aminolevulinate
Step 1 of 4: porphobilinogen synthase (EC 4.2.1.24). Genes: GA0070606_3850 (A0A1C6VBQ5)
  2 5-aminolevulinate = porphobilinogen + 2 H2O + H(+) [RHEA:24064]
Step 4 of 4: uroporphyrinogen decarboxylase (EC 4.1.1.37). Genes: hemE (GA0070606_1607, A0A1C6U840)
  uroporphyrinogen III + 4 H(+) = coproporphyrinogen III + 4 CO2 [RHEA:19865]
